Reactions with no subsystem in Coprobacillus sp 29 1
Subsystem of AGORA2 Coprobacillus sp 29 1, a genome-scale metabolic model of Coprobacillus sp 29 1, version 2.01. It holds 2 reactions and 8 genes.

reaction | equation | compartment | EC | gene rule | PMID
ATP synthase (four protons for one ATP) | ADP [cytosol] + 4 proton [extracellular space] + hydrogenphosphate [cytosol] → ATP [cytosol] + Water [cytosol] + 3 proton [cytosol] | several | 3.6.3.14 | 469596.3.peg.1899 and 469596.3.peg.1900 and 469596.3.peg.1901 and 469596.3.peg.1902 and 469596.3.peg.1903 and 469596.3.peg.1904 and 469596.3.peg.1905 and 469596.3.peg.1906 | -
biomass526 | 0.0078094 acyl carrier protein + 0.092476 Peptidoglycan polymer (n subunits) + 0.50006 L-alanine + 0.0078094 S-Adenosyl-L-methionine + 0.28827 L-arginine + 0.23468 L-asparagine + 0.23468 L-aspartate + 40.1701 ATP + 0.0078094 calcium(2+) + 0.0078094 Chloride + 0.0078094 Coenzyme A + 0.0078094 Co2+ + 0.12988 CTP + 0.0078094 Cu2+ + 0.08898 L-cysteine + 0.71334 dCTP + 0.71334 dGTP + DNA replication + 0.0078094 Flavin adenine dinucleotide oxidized + 0.0078094 Fe2+ + 0.0078094 Fe3+ + 0.25601 L-glutamine + 0.25601 L-glutamate + 0.5958 Glycine + 0.001806 glycerol teichoic acid (n=45), linked, unsubstituted + 0.001806 glycerol teichoic acid (n=45), linked, D-ala substituted + 0.001806 glycerol teichoic acid (n=45), linked, glucose substituted + 0.2091 GTP + 34.7965 Water + 0.092623 L-histidine + 0.28255 L-isoleucine + 0.0078094 potassium + 0.43866 L-leucine + 0.33355 L-lysine + 0.14934 L-methionine + 0.0078094 magnesium + 0.0078094 Mn2+ + 0.0078094 Nicotinamide adenine dinucleotide + 0.0078094 Nicotinamide adenine dinucleotide phosphate + 0.18056 L-phenylalanine + 0.21543 L-proline + Protein biosynthesis + 0.0078094 Pyridoxal 5-phosphate + 0.0078094 Riboflavin + RNA transcription + 0.2097 L-serine + 0.0078094 sulfate + 0.001885 minor teichoic acid (acetylgalactosamine glucose phosphate, n=30) + 0.24665 L-threonine + 0.055157 L-tryptophan + 0.13425 L-tyrosine + 0.092476 Undecaprenyl diphosphate + 0.001806 UDP-D-glucuronate + 0.14027 UTP + 0.4116 L-valine + 0.0078094 Zinc → 0.092476 Peptidoglycan polymer (n-1 subunits) + 40 ADP + 0.0078094 apoprotein + Produced biomass + 0.69037 dATP + 0.69037 dTTP + 40 proton + 39.9922 hydrogenphosphate + 0.60346 Diphosphate | cytosol | - | - | -

Genes: 469596.3.peg.1899, 469596.3.peg.1900, 469596.3.peg.1901, 469596.3.peg.1902, 469596.3.peg.1903, 469596.3.peg.1904, 469596.3.peg.1905, 469596.3.peg.1906